CTP biosynthesis via de novo pathway in Flavihumibacter petaseus NBRC 106054

Class: Pyrimidine metabolism. Proteins placed by automatic annotation (unreviewed entries).

Sub-pathway: UDP from UMP (UMPK route)
Step 1 of 1: UMP kinase (EC 2.7.4.22). Genes: pyrH (FPE01S_01_09920, A0A0E9MWM4)
  UMP + ATP = UDP + ADP [RHEA:24400]

Sub-pathway: CTP from UDP
Step 2 of 2: CTP synthase (glutamine hydrolyzing) (EC 6.3.4.2). Genes: pyrG (FPE01S_03_02170, A0A0E9N2X3)
  UTP + L-glutamine + ATP + H2O = CTP + L-glutamate + ADP + phosphate + 2 H(+) [RHEA:26426]
  UTP + NH4(+) + ATP = CTP + ADP + phosphate + 2 H(+) [RHEA:16597]
  L-glutamine + H2O = L-glutamate + NH4(+) [RHEA:15889]
